Protein glycosylation in Flexivirga aerilata

Class: Protein modification. Proteins placed by automatic annotation (unreviewed entries).

Other members. Genes: HJ588_00275 (A0A849AES1)
